MapMan bin: Chromatin organisation > organelle machinery > SWI-B chromatin-remodeling complexes > component SWIB
Species: Cenchrus purpureus
Database: MapMan bin assignment (PLAZA 5.0)
Identifier: 12.6.1.1
Parent bin: Chromatin organisation > organelle machinery > SWI-B chromatin-remodeling complexes

Genes assigned to this bin (5):
GWHGAORA014044, GWHGAORA019717, GWHGAORA035205, GWHGAORA050843, GWHGAORA058176
